Sulfate assimilation in Trichoderma atroviride IMI 206040

Class: Sulfur metabolism. Proteins placed by automatic annotation (unreviewed entries).

Member: sulfate adenylyltransferase (EC 2.7.7.4); adenylyl-sulfate kinase (EC 2.7.1.25). Genes: met3 (TRIATDRAFT_300938, G9P3H0)
  sulfate + ATP + H(+) = adenosine 5'-phosphosulfate + diphosphate [RHEA:18133]
  adenosine 5'-phosphosulfate + ATP = 3'-phosphoadenylyl sulfate + ADP + H(+) [RHEA:24152]
